Organism: Homo sapiens

Components:
SH3PXD2B (SH3 and PX domain-containing protein 2B, UniProt A1X283)
WIPF3 (WAS/WASL-interacting protein family member 3, UniProt A6NGB9)
WASL (Actin nucleation-promoting factor WASL, UniProt O00401)
ASAP2 (Arf-GAP with SH3 domain, ANK repeat and PH domain-containing protein 2, UniProt O43150)
WIPF1 (WAS/WASL-interacting protein family member 1, UniProt O43516)
NCK2 (Cytoplasmic protein NCK2, UniProt O43639)
NCK1 (SH2/SH3 adapter protein NCK1, UniProt P16333)
TNK2 (Activated CDC42 kinase 1, UniProt Q07912)
CBLB (E3 ubiquitin-protein ligase CBL-B, UniProt Q13191)
PIK3AP1 (Phosphoinositide 3-kinase adapter protein 1, UniProt Q6ZUJ8)
WIPF2 (WAS/WASL-interacting protein family member 2, UniProt Q8TF74)
ARAP1 (Arf-GAP with Rho-GAP domain, ANK repeat and PH domain-containing protein 1, UniProt Q96P48)
SEMA6A (Semaphorin-6A, UniProt Q9H2E6)

hu.MAP: huMAP3_07569.1
Evidence: machine learning method evidence used in automatic assertion (ECO:0008004)

Complex: Predicted complex ARAP1-ASAP2-CBLB-NCK1 and others
Complex Portal accession: CPX-14503